Nitrospira sp. isolate NOB03 (Dengtongchu/Genome-metabolic-model): Tryptophan metabolism
Organism: Nitrospira sp.
5 reactions and 4 genes.
The model file names no subsystems; reactions are grouped by the subsystem or pathway that their identifiers have in BiGG, VMH, KEGG or MetaCyc, so a group may be only a fragment of its pathway.

- H+ + L-Tryptophan -> CO2 + Tryptamine cytosol in the cytosol. L-Tryptophan decarboxy-lyase (EC 4.1.1.28), no gene assigned. Rhea 30339, 30340; KEGG R00685; MetaNetX MNXR101250.
- H2O + O2 + Tryptamine cytosol -> Hydrogen peroxide + Indole 3 acetaldehyde + Ammonium in the cytosol. Tryptamine:oxygen oxidoreductase(deaminating)(flavin-containing) (EC 1.4.3.21, 1.4.3.22, 1.4.3.4, 1.4.3.5, 1.4.3.6, 1.5.3.17), encoded by MEX5220032_1. KEGG R02173; MetaNetX MNXR104952.
- H2O + Indole 3 acetaldehyde + NAD+ -> 2 H+ + Indole 3 acetate + NADH in the cytosol. Aldehyde dehydrogenase (indole-3-acetaldehyde, NAD) (EC 1.2.1.3), encoded by MEX5217850_1. Rhea 30867, 30868; KEGG R02678; MetaNetX MNXR95744.
- 2 Oxoadipate + CoA + NAD+ -> CO2 + Glutaryl-CoA mitochondria + NADH in the cytosol. ODH2E, encoded by MEX5219543_1.
- 2-Oxoglutarate + L-Tryptophan <-> L-Glutamate + Indolepyruvate in the cytosol. Tryptophan transaminase (EC 2.6.1.27), encoded by MEX5220087_1. Rhea 14093, 14094; KEGG R00684; MetaNetX MNXR104947.

Genes: MEX5217850_1, MEX5219543_1, MEX5220087_1, MEX5220032_1